A KEGG organism pathway
Organism: Salmonella bongori NCTC 12419 (Prokaryotes > Bacteria > Enterobacteria > Salmonella)
Derived from the reference map by orthology, which does not show that the pathway is active here.

[Reaction sequence 1]
1. Acetyl-CoA + Oxaloacetate <=> Citrate. Citrate + CoA <=> Acetyl-CoA + H2O + Oxaloacetate (R00351, EC 2.3.3.1, 2.3.3.5). Catalysed by citrate synthase: gltA (SBG_0624); 2-methylcitrate synthase: prpC (SBG_0321).
2. Citrate <=> cis-Aconitate. Citrate <=> cis-Aconitate + H2O (R01325, EC 4.2.1.3). Catalysed by aconitate hydratase 2 / 2-methylisocitrate dehydratase: acnB (SBG_0153); aconitate hydratase A / 2-methylisocitrate dehydratase: acnA (SBG_1575).
3. cis-Aconitate <=> Isocitrate. Isocitrate <=> cis-Aconitate + H2O (R01900, EC 4.2.1.3). Catalysed by aconitate hydratase 2 / 2-methylisocitrate dehydratase: acnB; aconitate hydratase A / 2-methylisocitrate dehydratase: acnA.
4. Isocitrate => Glyoxylate. Isocitrate <=> Succinate + Glyoxylate (R00479, EC 4.1.3.1). Catalysed by isocitrate/methylisocitrate lyase: aceA (SBG_3654).
5. Acetyl-CoA + Glyoxylate <=> (S)-Malate. (S)-Malate + CoA <=> Acetyl-CoA + H2O + Glyoxylate (R00472, EC 2.3.3.9). Catalysed by malate synthase: aceB (SBG_3653).
6. (S)-Malate <=> Oxaloacetate. (S)-Malate + NAD+ <=> Oxaloacetate + NADH + H+ (R00342, EC 1.1.1.37). Catalysed by malate dehydrogenase: mdh (SBG_2978).

[Further reactions]
- Acetyl-CoA => Acetoacetyl-CoA. 2 Acetyl-CoA <=> CoA + Acetoacetyl-CoA (R00238, EC 2.3.1.9). Catalysed by acetyl-CoA C-acetyltransferase: yqeF (SBG_2624).
- (R)-Methylmalonyl-CoA <=> Succinyl-CoA (R00833, EC 5.4.99.2). Catalysed by methylmalonyl-CoA mutase: scpA (SBG_2658).
- 2-Phosphoglycolate => Glycolate. 2-Phosphoglycolate + H2O <=> Glycolate + Orthophosphate (R01334, EC 3.1.3.18). Catalysed by phosphoglycolate phosphatase: gph (SBG_3089).
- Hydrogen peroxide => Oxygen. 2 Hydrogen peroxide <=> Oxygen + 2 H2O (R00009, EC 1.11.1.6). Catalysed by catalase: katE (SBG_1172).
- Glycine => L-Serine. 5,10-Methylenetetrahydrofolate + Glycine + H2O <=> Tetrahydrofolate + L-Serine (R00945, EC 2.1.2.1). Catalysed by glycine hydroxymethyltransferase: glyA (SBG_2329).
- Hydroxypyruvate => D-Glycerate. D-Glycerate + NAD+ <=> Hydroxypyruvate + NADH + H+ (R01388, EC 1.1.1.81). Catalysed by glyoxylate/hydroxypyruvate/2-ketogluconate reductase: yiaE (SBG_3243); glyoxylate/hydroxypyruvate reductase: SBG_0973.
- Hydroxypyruvate => D-Glycerate. D-Glycerate + NADP+ <=> Hydroxypyruvate + NADPH + H+ (R01392, EC 1.1.1.79, 1.1.1.81). Catalysed by glyoxylate/hydroxypyruvate/2-ketogluconate reductase: yiaE; glyoxylate/hydroxypyruvate reductase: SBG_0973.
- Glycine => Ammonia. Glycine + Tetrahydrofolate + NAD+ <=> 5,10-Methylenetetrahydrofolate + Ammonia + CO2 + NADH + H+ (R01221, EC 1.4.1.27). Catalysed by glycine cleavage system P protein (glycine dehydrogenase): gcvP (SBG_2646); dihydrolipoyl dehydrogenase: lpdA (SBG_0149); glycine cleavage system T protein (aminomethyltransferase): gcvT (SBG_2648); glycine cleavage system H protein: gcvH (SBG_2647).
- Formate <=> CO2. Formate + NAD+ <=> H+ + CO2 + NADH (R00519, EC 1.17.1.9). Catalysed by formate dehydrogenase major subunit: fdoG (SBG_3550); formate dehydrogenase iron-sulfur subunit: fdoH (SBG_3549); formate dehydrogenase subunit gamma: fdoI (SBG_3548).
- Glycolate <=> Glyoxylate. Glycolate + NADP+ <=> Glyoxylate + NADPH + H+ (R00465, EC 1.1.1.79). Catalysed by glyoxylate/hydroxypyruvate/2-ketogluconate reductase: yiaE; glyoxylate/hydroxypyruvate reductase: SBG_0973.
- L-Glutamate => L-Glutamine. ATP + L-Glutamate + Ammonia <=> ADP + Orthophosphate + L-Glutamine (R00253, EC 6.3.1.2). Catalysed by glutamine synthetase: glnA (SBG_3531).
- D-Glycerate <=> 2-Hydroxy-3-oxopropanoate. D-Glycerate + NAD+ <=> 2-Hydroxy-3-oxopropanoate + NADH + H+ (R01745, EC 1.1.1.60). Catalysed by 2-hydroxy-3-oxopropionate reductase: garR (SBG_2884).
- D-Glycerate <=> 2-Hydroxy-3-oxopropanoate. D-Glycerate + NADP+ <=> 2-Hydroxy-3-oxopropanoate + NADPH + H+ (R01747, EC 1.1.1.60). Catalysed by 2-hydroxy-3-oxopropionate reductase: garR.
- D-Glycerate => 2-Phospho-D-glycerate. D-Glycerate + ATP <=> 2-Phospho-D-glycerate + ADP (R08572, EC 2.7.1.165). Catalysed by glycerate 2-kinase: SBG_2272, SBG_2575, SBG_2883.
- Acetate => Acetyl-CoA. ATP + Acetate + CoA <=> AMP + Diphosphate + Acetyl-CoA (R00235, EC 6.2.1.1). Catalysed by acetyl-CoA synthetase: acs (SBG_3718).
- (R,R)-Tartaric acid <=> Oxaloacetate. (R,R)-Tartaric acid <=> Oxaloacetate + H2O (R00339, EC 4.2.1.32). Catalysed by L(+)-tartrate dehydratase alpha subunit: ttdA (SBG_2799); L(+)-tartrate dehydratase beta subunit: ttdB (SBG_2800).
- 4-Hydroxy-2-oxoglutarate <=> Pyruvate + Glyoxylate (R00470, EC 4.1.3.42). Catalysed by 2-dehydro-3-deoxyphosphogluconate aldolase / (4S)-4-hydroxy-2-oxoglutarate aldolase: eda (SBG_1721).
- N-Formylderivatives => Formate. 10-Formyltetrahydrofolate + H2O <=> Formate + Tetrahydrofolate (R00944, EC 3.5.1.10). Catalysed by formyltetrahydrofolate deformylase: purU (SBG_1617).

[Compounds on the reference map, across all species]
Oxygen; CO2; Ammonia; Pyruvate; Acetyl-CoA; L-Glutamate; 2-Oxoglutarate; Hydrogen peroxide; Acetate; Oxaloacetate; Glycine; Succinate; Glyoxylate; L-Aspartate; Formate; L-Glutamine; L-Serine; Succinyl-CoA; Propanoyl-CoA; Glycerone phosphate; Butanoyl-CoA; (S)-Malate; Citrate; Glycolate; Hydroxypyruvate; 3-Phospho-D-glycerate; Oxalate; D-Glycerate; Glycolaldehyde; Isocitrate; Oxalyl-CoA; Acetoacetyl-CoA; cis-Aconitate; meso-Tartaric acid; 2-Phospho-D-glycerate; (S)-Methylmalonyl-CoA; Formyl-CoA; Crotonoyl-CoA; Pentanoyl-CoA; (R,R)-Tartaric acid; Dihydroxyfumarate; 2-Phosphoglycolate; 4-Hydroxy-2-oxoglutarate; 2-Hydroxy-3-oxopropanoate; D-Ribulose 1,5-bisphosphate; (R)-Methylmalonyl-CoA; Ethylene glycol; Mesaconate; 3-Ethylmalate; 3-Oxalomalate; 3-Propylmalate; Formyl phosphate; 2-Hydroxy-3-oxoadipate; 2-Hydroxy-3-oxosuccinate; trans-2,3-Epoxysuccinate; (R)-3-Hydroxybutanoyl-CoA; L-threo-3-Methylaspartate; L-Malyl-CoA; Iminoaspartate; L-erythro-3-Methylmalyl-CoA; 2-Methylfumaryl-CoA; N-Formylderivatives; (2S)-Ethylmalonyl-CoA; (2S)-Methylsuccinyl-CoA; D-erythro-3-Hydroxyaspartate; (2R)-Ethylmalonyl-CoA; D-Ribulose 1-phosphate

The pathway described above: Glyoxylate and dicarboxylate metabolism - Salmonella bongori NCTC 12419
KEGG pathway sbg00630
Class: Metabolism > Carbohydrate metabolism

[Modules complete in this genome]
- Glyoxylate cycle (M00012)
- Glycine cleavage system (M00621)

[Related pathways]
- Glycolysis / Gluconeogenesis; Citrate cycle (TCA cycle); Pentose phosphate pathway; Ascorbate and aldarate metabolism; Fatty acid degradation; Purine metabolism; Alanine, aspartate and glutamate metabolism; Glycine, serine and threonine metabolism; Cysteine and methionine metabolism; Pyruvate metabolism; Carbon fixation by Calvin cycle; Vitamin B6 metabolism; Nitrogen metabolism
